Ubiquinone biosynthesis in Sphaerotilus mobilis

Class: Cofactor biosynthesis. Proteins placed by automatic annotation (unreviewed entries).

Member: 4-hydroxybenzoate polyprenyltransferase (EC 2.5.1.39). Genes: ubiA (EV685_0680, A0A4Q7LWE8)
  all-trans-octaprenyl diphosphate + 4-hydroxybenzoate = 4-hydroxy-3-(all-trans-octaprenyl)benzoate + diphosphate [RHEA:27782]
Member: 2-methoxy-6-polyprenyl-1,4-benzoquinol methylase (EC 2.1.1.201); demethylmenaquinone methyltransferase (EC 2.1.1.163). Genes: ubiE (EV685_2804, A0A4Q7LHG7)
  a 2-methoxy-6-(all-trans-polyprenyl)benzene-1,4-diol + S-adenosyl-L-methionine = a 5-methoxy-2-methyl-3-(all-trans-polyprenyl)benzene-1,4-diol + S-adenosyl-L-homocysteine + H(+) [RHEA:28286]
  a 2-demethylmenaquinol + S-adenosyl-L-methionine = a menaquinol + S-adenosyl-L-homocysteine + H(+) [RHEA:42640]
Member: 3-demethylubiquinol 3-O-methyltransferase (EC 2.1.1.64); 2-polyprenyl-6-hydroxyphenol methylase (EC 2.1.1.222). Genes: ubiG (EV685_3740, A0A4Q7LCU5)
  a 3-demethylubiquinol + S-adenosyl-L-methionine = a ubiquinol + S-adenosyl-L-homocysteine + H(+) [RHEA:44380]
  a 3-(all-trans-polyprenyl)benzene-1,2-diol + S-adenosyl-L-methionine = a 2-methoxy-6-(all-trans-polyprenyl)phenol + S-adenosyl-L-homocysteine + H(+) [RHEA:31411]
Member: 3-demethoxyubiquinol 3-hydroxylase (EC 1.14.99.60). Genes: coq7 (EV685_2696, A0A4Q7LGC3)
  a 5-methoxy-2-methyl-3-(all-trans-polyprenyl)benzene-1,4-diol + AH2 + O2 = a 3-demethylubiquinol + A + H2O [RHEA:50908]
Other members. Genes: EV685_2813 (A0A4Q7LFE6), ubiB (EV685_2320, A0A4Q7LJR0), EV685_1880 (A0A4Q7LK36)
